A KEGG organism pathway
Organism: Peptostreptococcus equinus (Prokaryotes > Bacteria > Clostridia > Peptostreptococcus)
Projected from a reference pathway through KEGG orthologs, so not all of it need apply to this organism.

Reaction sequence 1
1. D-Fructose 6-phosphate => D-Glucosamine 6-phosphate. L-Glutamine + D-Fructose 6-phosphate <=> L-Glutamate + D-Glucosamine 6-phosphate (R00768, EC 2.6.1.16). Catalysed by glutamine---fructose-6-phosphate transaminase (isomerizing): glmS (O0R46_09400).
2. D-Glucosamine 6-phosphate <=> alpha-D-Glucosamine 1-phosphate. alpha-D-Glucosamine 1-phosphate <=> D-Glucosamine 6-phosphate (R02060, EC 5.4.2.10). Catalysed by phosphoglucosamine mutase: glmM (O0R46_08805).
3. alpha-D-Glucosamine 1-phosphate => N-Acetyl-alpha-D-glucosamine 1-phosphate. Acetyl-CoA + alpha-D-Glucosamine 1-phosphate <=> CoA + N-Acetyl-alpha-D-glucosamine 1-phosphate (R05332, EC 2.3.1.157). Catalysed by bifunctional UDP-N-acetylglucosamine pyrophosphorylase / glucosamine-1-phosphate N-acetyltransferase: glmU (O0R46_00920).
4. N-Acetyl-alpha-D-glucosamine 1-phosphate => UDP-N-acetyl-alpha-D-glucosamine. UTP + N-Acetyl-alpha-D-glucosamine 1-phosphate <=> Diphosphate + UDP-N-acetyl-alpha-D-glucosamine (R00416, EC 2.7.7.23). Catalysed by bifunctional UDP-N-acetylglucosamine pyrophosphorylase / glucosamine-1-phosphate N-acetyltransferase: glmU.
5. UDP-N-acetyl-alpha-D-glucosamine => UDP-N-acetyl-3-(1-carboxyvinyl)-D-glucosamine. Phosphoenolpyruvate + UDP-N-acetyl-alpha-D-glucosamine <=> UDP-N-acetyl-3-(1-carboxyvinyl)-D-glucosamine + Orthophosphate (R00660, EC 2.5.1.7). Catalysed by UDP-N-acetylglucosamine 1-carboxyvinyltransferase: murA (O0R46_08800).
6. UDP-N-acetyl-3-(1-carboxyvinyl)-D-glucosamine => UDP-N-acetylmuramate. UDP-N-acetylmuramate + NAD+ <=> UDP-N-acetyl-3-(1-carboxyvinyl)-D-glucosamine + NADH + H+ (R03191, EC 1.3.1.98). Catalysed by UDP-N-acetylmuramate dehydrogenase: murB (O0R46_02540). Alternatively: UDP-N-acetylmuramate + NADP+ <=> UDP-N-acetyl-3-(1-carboxyvinyl)-D-glucosamine + NADPH + H+ (R03192, EC 1.3.1.98). Catalysed by UDP-N-acetylmuramate dehydrogenase: murB.

Reaction sequence 2 (genes listed for only part of it)
1. alpha-D-Glucose => alpha-D-Glucose 6-phosphate. Reaction R01786 or R02189. No gene is listed for this step.
2. alpha-D-Glucose 6-phosphate <=> D-Glucose 1-phosphate. D-Glucose 1-phosphate <=> alpha-D-Glucose 6-phosphate (R00959, EC 5.4.2.2). Catalysed by phosphoglucomutase: O0R46_05065.
3. D-Glucose 1-phosphate <=> UDP-glucose. UTP + D-Glucose 1-phosphate <=> Diphosphate + UDP-glucose (R00289, EC 2.7.7.9). Catalysed by UTP--glucose-1-phosphate uridylyltransferase: galU (O0R46_00985).

Further reactions
* UDP-glucose => UDP-glucuronate. UDP-glucose + H2O + 2 NAD+ <=> UDP-glucuronate + 2 NADH + 2 H+ (R00286, EC 1.1.1.22). Catalysed by UDPglucose 6-dehydrogenase: O0R46_05960.
* alpha-D-Galactose 1-phosphate <=> UDP-alpha-D-galactose. UDP-glucose + alpha-D-Galactose 1-phosphate <=> D-Glucose 1-phosphate + UDP-alpha-D-galactose (R00955, EC 2.7.7.12). Catalysed by UDPglucose--hexose-1-phosphate uridylyltransferase: O0R46_04215.
* UDP-glucose <=> UDP-alpha-D-galactose (R00291, EC 5.1.3.2). Catalysed by UDP-glucose 4-epimerase: galE (O0R46_03805).
* alpha-D-Glucose 6-phosphate <=> beta-D-Fructose 6-phosphate (R02740, EC 5.3.1.9). Catalysed by glucose-6-phosphate isomerase: O0R46_02355.
* alpha-D-Glucose 6-phosphate <=> D-Fructose 6-phosphate (R13199, EC 5.3.1.9). Catalysed by glucose-6-phosphate isomerase: O0R46_02355.

The pathway described above: Amino sugar and nucleotide sugar metabolism - Peptostreptococcus equinus
KEGG pathway peb00520
Class: Metabolism > Glycan biosynthesis and metabolism

Modules complete in this genome
* UDP-GlcNAc biosynthesis, prokaryotes, Fru-6P => UDP-GlcNAc (M00909)
* UDP-MurNAc biosynthesis, Fru-6P => UDP-MurNAc (M00995)
